Organism: Lotus japonicus
Source: MapMan bin assignment (MapMan store resource 543)

Rhamnosyltransferase (4):
lotjagi1g1v0209000, lotjagi2g1v0150300, lotjagi2g1v0270900, lotjagi4g1v0257400

1,5-alpha-arabinosyltransferase (1):
lotjagi4g1v0082700

Beta-1,4-galactosyltransferase (1):
lotjagi6g1v0246500

O-fucosyltransferase (1):
lotjagi6g1v0095200

MapMan bin: Cell wall organisation > pectin > rhamnogalacturonan I > biosynthesis
Identifier: 21.3.2.1
Parent bin: Cell wall organisation > pectin > rhamnogalacturonan I
Child terms with annotated genes: Cell wall organisation > pectin > rhamnogalacturonan I > biosynthesis > rhamnosyltransferase (RRT) (4); Cell wall organisation > pectin > rhamnogalacturonan I > biosynthesis > 1,5-alpha-arabinosyltransferase (ARAD) (1); Cell wall organisation > pectin > rhamnogalacturonan I > biosynthesis > beta-1,4-galactosyltransferase (GALS) (1); Cell wall organisation > pectin > rhamnogalacturonan I > biosynthesis > O-fucosyltransferase (PAGR) (1)
